Organism: Chenopodium quinoa
Source: MapMan bin assignment (PLAZA 5.0)

Genes assigned to this bin (3):
- AUR62043819
- AUR62026953
- AUR62043425

MapMan bin: RNA processing > pre-mRNA splicing > U2-type-intron-specific major spliceosome > U2 small nuclear ribonucleoprotein particle (snRNP) > splicing factor 3A complex > component SF3A2
Identifier: 16.2.1.2.3.2
Parent bin: RNA processing > pre-mRNA splicing > U2-type-intron-specific major spliceosome > U2 small nuclear ribonucleoprotein particle (snRNP) > splicing factor 3A complex
